Organism: Davidia involucrata
Source: MapMan bin assignment (PLAZA 5.0)

Subgroup 1 (2):
Dinv26316 Dinv26294

Subgroup 2 (2):
Dinv33199, Dinv32960

Subgroup 3 (121):
Dinv07005, Dinv38200, Dinv31058, Dinv34899, Dinv41364, Dinv27304, Dinv38360, Dinv20225, Dinv43784, Dinv44149, Dinv15410, Dinv23704, Dinv29580, Dinv32031, Dinv08776, Dinv44793, Dinv39270, Dinv05307, Dinv15135, Dinv19635, Dinv07772, Dinv43259, Dinv07009, Dinv04466, Dinv34341,
Dinv01180, Dinv05076, Dinv34953, Dinv36205, Dinv25778, Dinv37786, Dinv13214, Dinv37427, Dinv37565, Dinv06539, Dinv05294, Dinv14138, Dinv29578, Dinv19364, Dinv33879, Dinv18727, Dinv43230, Dinv40479, Dinv21276, Dinv07778, Dinv33823, Dinv33667, Dinv44143, Dinv32473, Dinv31042,
Dinv43883, Dinv28363, Dinv41805, Dinv44154, Dinv23165, Dinv26838, Dinv44473, Dinv01679, Dinv32540, Dinv38256, Dinv38197, Dinv24586, Dinv12683, Dinv38881, Dinv09262, Dinv38272, Dinv36204, Dinv07794, Dinv12703, Dinv31679, Dinv07011, Dinv05849, Dinv41267, Dinv34673, Dinv31694,
Dinv07797, Dinv05295, Dinv41147, Dinv15480, Dinv35926, Dinv26860, Dinv36218, Dinv05030, Dinv12702, Dinv04577, Dinv38186, Dinv11914, Dinv09283, Dinv43808, Dinv29477, Dinv44144, Dinv04899, Dinv22479, Dinv13029, Dinv42841, Dinv20345, Dinv21216, Dinv40122, Dinv36165, Dinv38575,
Dinv16564, Dinv06198, Dinv36153, Dinv19777, Dinv32230, Dinv24457, Dinv24276, Dinv43231, Dinv24279, Dinv38361, Dinv27412, Dinv30807, Dinv19775, Dinv44148, Dinv42869, Dinv03207, Dinv10065, Dinv24459, Dinv34570, Dinv09537, Dinv30114

Subgroup 4 (5):
Dinv09681, Dinv12184, Dinv28702, Dinv30840, Dinv35421

MapMan bin: Protein homeostasis > ubiquitin-proteasome system > ubiquitin-fold protein conjugation > Cullin-based ubiquitylation complexes > SKP1-CUL1-FBX (SCF) E3 ubiquitin ligase complexes > F-BOX substrate adaptor activities
Identifier: 19.2.2.8.1.4
Parent bin: Protein homeostasis > ubiquitin-proteasome system > ubiquitin-fold protein conjugation > Cullin-based ubiquitylation complexes > SKP1-CUL1-FBX (SCF) E3 ubiquitin ligase complexes
Child terms with annotated genes: Protein homeostasis > ubiquitin-proteasome system > ubiquitin-fold protein conjugation > Cullin-based ubiquitylation complexes > SKP1-CUL1-FBX (SCF) E3 ubiquitin ligase complexes > F-BOX substrate adaptor activities > substrate adaptor (UFO) (2); Protein homeostasis > ubiquitin-proteasome system > ubiquitin-fold protein conjugation > Cullin-based ubiquitylation complexes > SKP1-CUL1-FBX (SCF) E3 ubiquitin ligase complexes > F-BOX substrate adaptor activities > substrate adaptor (EDL) (2); Protein homeostasis > ubiquitin-proteasome system > ubiquitin-fold protein conjugation > Cullin-based ubiquitylation complexes > SKP1-CUL1-FBX (SCF) E3 ubiquitin ligase complexes > F-BOX substrate adaptor activities > substrate adaptor (FBX) (121); Protein homeostasis > ubiquitin-proteasome system > ubiquitin-fold protein conjugation > Cullin-based ubiquitylation complexes > SKP1-CUL1-FBX (SCF) E3 ubiquitin ligase complexes > F-BOX substrate adaptor activities > substrate adaptor (RAE-like) (5)
